A KEGG organism pathway
Organism: Streptomyces vinaceusdrappus (Prokaryotes > Bacteria > Actinomycetota > Streptomyces)
The steps and any description are KEGG's general ones. This genome's genes are matched to them by orthology.
Only part of this genome's gene assignments is listed here.

[Reaction sequence 1 (genes listed for only part of it)]
(1) D-Glucose 1-phosphate => ADP-glucose. ATP + D-Glucose 1-phosphate <=> Diphosphate + ADP-glucose (R00948, EC 2.7.7.27). Catalysed by glucose-1-phosphate adenylyltransferase: glgC (N6Q81_30390).
(2) ADP-glucose => Amylose. Reaction R02421.
(3) Amylose <=> Starch (R02110, EC 2.4.1.18). Catalysed by 1,4-alpha-glucan branching enzyme: glgB (N6Q81_03615), glgB (N6Q81_24250).
(4) Starch => Maltodextrin. Starch + n H2O <=> (n+1) Maltodextrin (R11261, EC 3.2.1.68). Catalysed by isoamylase: glgX (N6Q81_03585), glgX (N6Q81_24320), glgX (N6Q81_26990).
(5) Maltodextrin <=> 1-alpha-D-[(1->4)-alpha-D-Glucosyl](n-1)-alpha-D-glucopyranoside (R01824, EC 5.4.99.15). Catalysed by (1->4)-alpha-D-glucan 1-alpha-D-glucosylmutase: treY (N6Q81_26985).
(6) 1-alpha-D-[(1->4)-alpha-D-Glucosyl](n-1)-alpha-D-glucopyranoside => alpha,alpha-Trehalose. 1-alpha-D-[(1->4)-alpha-D-Glucosyl](n-1)-alpha-D-glucopyranoside + H2O <=> alpha,alpha-Trehalose + Maltodextrin (R11256, EC 3.2.1.141). Catalysed by maltooligosyltrehalose trehalohydrolase: treZ (N6Q81_26955).

[Further reactions]
- D-Glucose 1-phosphate => UDP-glucose. UTP + D-Glucose 1-phosphate <=> Diphosphate + UDP-glucose (R00289, EC 2.7.7.9). Catalysed by UTP--glucose-1-phosphate uridylyltransferase: galU (N6Q81_14885).
- Starch => D-Glucose 1-phosphate. Starch + Orthophosphate <=> Amylose + D-Glucose 1-phosphate (R02111, EC 2.4.1.1). Catalysed by 4-alpha-glucanotransferase: malQ (N6Q81_12440).
- D-Glucose 1-phosphate <=> D-Glucose 6-phosphate (R08639, EC 5.4.2.2). Catalysed by phosphoglucomutase: pgm (N6Q81_02985).
- D-Glucose 6-phosphate <=> D-Fructose 6-phosphate (R00771, EC 5.3.1.9). Catalysed by glucose-6-phosphate isomerase: pgi (N6Q81_09245), pgi (N6Q81_29180).
- alpha,alpha'-Trehalose 6-phosphate => alpha,alpha-Trehalose. alpha,alpha'-Trehalose 6-phosphate + H2O <=> alpha,alpha-Trehalose + Orthophosphate (R02778, EC 3.1.3.12). Catalysed by trehalose 6-phosphate phosphatase: otsB (N6Q81_15760).
- D-Glucose 1-phosphate + ADP-glucose => alpha-Maltose 1-phosphate. ADP-glucose + D-Glucose 1-phosphate <=> ADP + alpha-Maltose 1-phosphate (R11530, EC 2.4.1.342). Catalysed by alpha-maltose-1-phosphate synthase: glgA (N6Q81_30385).
- Cellobiose => D-Glucose. Cellobiose + H2O <=> 2 D-Glucose (R00306, EC 3.2.1.21). Catalysed by beta-glucosidase: N6Q81_11295, N6Q81_25385; beta-glucosidase: N6Q81_02480, N6Q81_13125.
- Cellulose => Cellodextrin. Cellulose + H2O <=> Cellulose + Cellodextrin (R11307, EC 3.2.1.4). Catalysed by endoglucanase: N6Q81_02165.
- Cellodextrin => Cellobiose + D-Glucose. Cellodextrin + (n-2) H2O <=> (n-2) D-Glucose + Cellobiose (R02887, EC 3.2.1.21). Catalysed by beta-glucosidase: N6Q81_11295, N6Q81_25385; beta-glucosidase: N6Q81_02480, N6Q81_13125.
- Cellodextrin <=> Cellobiose (R11308, EC 3.2.1.4). Catalysed by endoglucanase: N6Q81_02165.
- Starch <=> Dextrin + Maltose (R02112, EC 3.2.1.1). Catalysed by maltose alpha-D-glucosyltransferase / alpha-amylase: treS (N6Q81_03605).
- Maltose => D-Glucose. Maltose + H2O <=> 2 D-Glucose (R00028, EC 3.2.1.20). Catalysed by alpha-glucosidase: N6Q81_09215.
- Maltose <=> alpha,alpha-Trehalose (R01557, EC 5.4.99.16). Catalysed by maltose alpha-D-glucosyltransferase / alpha-amylase: treS.
- Maltose => D-Glucose + Amylose. Amylose + n D-Glucose <=> n Maltose (R05196, EC 2.4.1.25). Catalysed by 4-alpha-glucanotransferase: malQ.
- Maltodextrin => Maltose. Maltodextrin + H2O <=> Maltose (R11262, EC 3.2.1.1). Catalysed by maltose alpha-D-glucosyltransferase / alpha-amylase: treS.
- Sucrose => D-Glucose + D-Fructose. Sucrose + H2O <=> D-Fructose + D-Glucose (R00801, EC 3.2.1.20). Catalysed by alpha-glucosidase: N6Q81_09215.
- beta-D-Glucoside => D-Glucose. beta-D-Glucoside + H2O <=> D-Glucose + ROH (R03527, EC 3.2.1.21). Catalysed by beta-glucosidase: N6Q81_11295, N6Q81_25385; beta-glucosidase: N6Q81_02480, N6Q81_13125.

The pathway described above: Starch and sucrose metabolism - Streptomyces vinaceusdrappus
KEGG pathway svq00500
Class: Metabolism > Carbohydrate metabolism
